MapMan bin: Coenzyme metabolism > prenylquinone biosynthesis > ubiquinone biosynthesis > hydroxylase (COQ6)
Species: Gossypium hirsutum
Database: MapMan bin assignment (PLAZA 5.0)
Identifier: 7.8.3.4
Parent bin: Coenzyme metabolism > prenylquinone biosynthesis > ubiquinone biosynthesis

Genes assigned to this bin (3):
- Gohir.D09G196900
- Gohir.D09G197033
- Gohir.A09G202800
